# A6J9Q4
Organism: Rattus norvegicus (translated from human by orthology)
Identifier: A6J9Q4

Regulation collected from pathway and interaction resources:
1. A0A0G2JSI8 induces transcription of A6J9Q4 [ExTRI, HTRIdb; PMID 9719026, 20610535]